A KEGG organism pathway
Organism: Streptomyces spectabilis (Prokaryotes > Bacteria > Actinomycetota > Streptomyces)
Derived from the reference map by orthology, which does not show that the pathway is active here.

## Reaction sequence 1
1) L-Methionine => S-Adenosyl-L-methionine. Orthophosphate + Diphosphate + S-Adenosyl-L-methionine <=> ATP + L-Methionine + H2O (R00177, EC 2.5.1.6). Catalysed by S-adenosylmethionine synthetase: CP982_08705.
2) S-Adenosyl-L-methionine => S-Adenosyl-L-homocysteine. S-Adenosyl-L-methionine + DNA cytosine <=> S-Adenosyl-L-homocysteine + 5-Methylcytosine in DNA (R04858, EC 2.1.1.37). Catalysed by DNA (cytosine-5)-methyltransferase 1: CP982_14865, dcm (CP982_17015), CP982_17020.
3) S-Adenosyl-L-homocysteine => L-Homocysteine. S-Adenosyl-L-homocysteine + H2O <=> Adenosine + L-Homocysteine (R00192, EC 3.13.2.1). Catalysed by adenosylhomocysteinase: CP982_17910.
4) L-Serine + L-Homocysteine => L-Cystathionine. L-Serine + L-Homocysteine <=> L-Cystathionine + H2O (R01290, EC 4.2.1.22). Catalysed by cystathionine beta-synthase: CP982_18190.

## Reaction sequence 2 (genes listed for only part of it)
1) Tetrahydrofolate <=> 5,10-Methylenetetrahydrofolate. 5,10-Methylenetetrahydrofolate + Glycine + H2O <=> Tetrahydrofolate + L-Serine (R00945, EC 2.1.2.1). Catalysed by glycine hydroxymethyltransferase: CP982_26030, CP982_28445, CP982_29140.
2) 5,10-Methylenetetrahydrofolate <=> 5,10-Methenyltetrahydrofolate. 5,10-Methylenetetrahydrofolate + NADP+ <=> 5,10-Methenyltetrahydrofolate + NADPH (R01220, EC 1.5.1.5). Catalysed by methylenetetrahydrofolate dehydrogenase (NADP+) / methenyltetrahydrofolate cyclohydrolase: CP982_05810, CP982_25755.
3) 5,10-Methenyltetrahydrofolate <=> 10-Formyltetrahydrofolate. 5,10-Methenyltetrahydrofolate + H2O <=> 10-Formyltetrahydrofolate + H+ (R01655, EC 3.5.4.9). Catalysed by methylenetetrahydrofolate dehydrogenase (NADP+) / methenyltetrahydrofolate cyclohydrolase: CP982_05810, CP982_25755.
4) 10-Formyltetrahydrofolate <=> Tetrahydrofolate. Reaction R00943. No gene is listed for this step.

## Further reactions
L-Cystathionine => L-Cysteine. L-Cystathionine + H2O <=> L-Cysteine + Ammonia + 2-Oxobutanoate (R01001, EC 4.4.1.1). Catalysed by cystathionine gamma-lyase: CP982_21390.
Betaine aldehyde => Betaine. Betaine aldehyde + NAD+ + H2O <=> Betaine + NADH + 2 H+ (R02565, EC 1.2.1.8). Catalysed by betaine-aldehyde dehydrogenase: CP982_25855, CP982_30060, CP982_30110.
Betaine aldehyde => Betaine. Betaine aldehyde + NADP+ + H2O <=> Betaine + NADPH + 2 H+ (R02566, EC 1.2.1.8). Catalysed by betaine-aldehyde dehydrogenase: CP982_25855, CP982_30060, CP982_30110.
Tetrahydrofolate + N,N-Dimethylglycine => 5,10-Methylenetetrahydrofolate + Sarcosine. N,N-Dimethylglycine + Tetrahydrofolate + Oxygen <=> Sarcosine + 5,10-Methylenetetrahydrofolate + Hydrogen peroxide (R01564, EC 1.5.3.10). Catalysed by dimethylglycine oxidase: CP982_08295.
5-Methyltetrahydrofolate <=> Tetrahydrofolate. 5-Methyltetrahydrofolate + L-Homocysteine <=> Tetrahydrofolate + L-Methionine (R00946, EC 2.1.1.13). Catalysed by 5-methyltetrahydrofolate--homocysteine methyltransferase: metH (CP982_09640).
Tetrahydrofolate <=> 5,10-Methylenetetrahydrofolate. [Protein]-S8-aminomethyldihydrolipoyllysine + Tetrahydrofolate <=> Dihydrolipoylprotein + 5,10-Methylenetetrahydrofolate + Ammonia (R04125, EC 2.1.2.10). Catalysed by glycine cleavage system T protein (aminomethyltransferase): gcvT (CP982_29150).
5,10-Methylenetetrahydrofolate <=> Dihydrofolate. dUMP + 5,10-Methylenetetrahydrofolate <=> Dihydrofolate + dTMP (R02101, EC 2.1.1.45). Catalysed by thymidylate synthase: CP982_05265.
Dihydrofolate <=> Tetrahydrofolate. Tetrahydrofolate + NAD+ <=> Dihydrofolate + NADH + H+ (R00936, EC 1.5.1.3). Catalysed by dihydrofolate reductase: CP982_05270.
Dihydrofolate <=> Tetrahydrofolate. Tetrahydrofolate + NADP+ <=> Dihydrofolate + NADPH + H+ (R00939, EC 1.5.1.3). Catalysed by dihydrofolate reductase: CP982_05270.
5,10-Methylenetetrahydrofolate => 5-Methyltetrahydrofolate. 5-Methyltetrahydrofolate + NAD+ <=> 5,10-Methylenetetrahydrofolate + NADH + H+ (R07168, EC 1.5.1.54). Catalysed by methylenetetrahydrofolate reductase (NADH): metF (CP982_12340).
5,10-Methenyltetrahydrofolate => Folinic acid. Folinic acid <=> 5,10-Methenyltetrahydrofolate + H2O (R02300, EC 2.1.2.10). Catalysed by glycine cleavage system T protein (aminomethyltransferase): gcvT.
Folinic acid => 5,10-Methenyltetrahydrofolate. ATP + Folinic acid + H+ <=> ADP + Orthophosphate + 5,10-Methenyltetrahydrofolate (R02301, EC 6.3.3.2). Catalysed by 5-formyltetrahydrofolate cyclo-ligase: CP982_18740.
5,10-Methenyltetrahydrofolate => Tetrahydrofolate. 5'-Phosphoribosylglycinamide + 5,10-Methenyltetrahydrofolate + H2O <=> 5'-Phosphoribosyl-N-formylglycinamide + Tetrahydrofolate (R04326, EC 2.1.2.2). Catalysed by phosphoribosylglycinamide formyltransferase 1: CP982_25740.
10-Formyltetrahydrofolate => Tetrahydrofolate. 10-Formyltetrahydrofolate + H2O <=> Formate + Tetrahydrofolate (R00944, EC 3.5.1.10). Catalysed by formyltetrahydrofolate deformylase: purU (CP982_19445).
10-Formyltetrahydrofolate <=> Tetrahydrofolate. 10-Formyltetrahydrofolate + 5'-Phosphoribosylglycinamide <=> Tetrahydrofolate + 5'-Phosphoribosyl-N-formylglycinamide (R04325, EC 2.1.2.2). Catalysed by phosphoribosylglycinamide formyltransferase 1: CP982_25740.
10-Formyltetrahydrofolate <=> Tetrahydrofolate. 10-Formyltetrahydrofolate + 1-(5'-Phosphoribosyl)-5-amino-4-imidazolecarboxamide <=> Tetrahydrofolate + 1-(5'-Phosphoribosyl)-5-formamido-4-imidazolecarboxamide (R04560, EC 2.1.2.3). Catalysed by phosphoribosylaminoimidazolecarboxamide formyltransferase / IMP cyclohydrolase: purH (CP982_25745).
L-Homocysteine => L-Methionine. S-Methyl-L-methionine + L-Homocysteine <=> 2 L-Methionine (R11063, EC 2.1.1.10). Catalysed by homocysteine S-methyltransferase: CP982_37590.
Folate => Tetrahydrofolate. Tetrahydrofolate + 2 NAD+ <=> Folate + 2 NADH + 2 H+ (R00937, EC 1.5.1.3). Catalysed by dihydrofolate reductase: CP982_05270.
Folate => Tetrahydrofolate. Tetrahydrofolate + 2 NADP+ <=> Folate + 2 NADPH + 2 H+ (R00940, EC 1.5.1.3). Catalysed by dihydrofolate reductase: CP982_05270.
Folate <=> Dihydrofolate. Dihydrofolate + NAD+ <=> Folate + NADH + H+ (R02235, EC 1.5.1.3). Catalysed by dihydrofolate reductase: CP982_05270.
Folate <=> Dihydrofolate. Dihydrofolate + NADP+ <=> Folate + NADPH + H+ (R02236, EC 1.5.1.3). Catalysed by dihydrofolate reductase: CP982_05270.

## Other genes on the map
gcvP (CP982_08110): glycine dehydrogenase (aminomethyl-transferring) [K00281; EC 1.4.4.2]
lpdA (CP982_06360): dihydrolipoyl dehydrogenase [K00382; EC 1.8.1.4]
lpdA (CP982_12730): dihydrolipoyl dehydrogenase [K00382; EC 1.8.1.4]
gcvH (CP982_29145): glycine cleavage system protein GcvH [K02437]

The pathway described above: One carbon pool by folate - Streptomyces spectabilis
KEGG pathway sspb00670
Class: Metabolism > Metabolism of cofactors and vitamins

## Modules complete in this genome
Tetrahydrofolate biosynthesis, GTP => THF (M00126)
Methionine degradation (M00035)
Cysteine biosynthesis, homocysteine + serine => cysteine (M00338)
Glycine cleavage system (M00621)
